Fatty acid biosynthesis in Flavobacterium cerinum

Class: Lipid metabolism. Proteins placed by automatic annotation (unreviewed entries).

Member: enoyl-[acyl-carrier-protein] reductase (NADH) (EC 1.3.1.9); trans-2-enoyl-CoA reductase (NAD(+)) (EC 1.3.1.44). Genes: fabV (EPI11_13190, A0A444H6H6)
  a 2,3-saturated acyl-[ACP] + NAD(+) = a (2E)-enoyl-[ACP] + NADH + H(+) [RHEA:10240]
  a 2,3-saturated acyl-CoA + NAD(+) = a (2E)-enoyl-CoA + NADH + H(+) [RHEA:18177]
Member: beta-ketoacyl-[acyl-carrier-protein] synthase III (EC 2.3.1.180). Genes: fabH (EPI11_11540, A0A3S4T0G6), fabH (EPI11_04300, A0A3S4T348), fabH (EPI11_02095, A0A444HFS3)
  malonyl-[ACP] + acetyl-CoA + H(+) = 3-oxobutanoyl-[ACP] + CO2 + CoA [RHEA:12080]
Member: 3-oxoacyl-[acyl-carrier-protein] reductase (EC 1.1.1.100). Genes: fabG (EPI11_13795, A0A444H036)
  a (3R)-hydroxyacyl-[ACP] + NADP(+) = a 3-oxoacyl-[ACP] + NADPH + H(+) [RHEA:17397]
Member: beta-ketoacyl-[acyl-carrier-protein] synthase I (EC 2.3.1.41); beta-ketoacyl-[acyl-carrier-protein] synthase II (EC 2.3.1.179). Genes: fabF (EPI11_00785, A0A3S3RLC7), fabF (EPI11_11855, A0A444H900)
  a fatty acyl-[ACP] + malonyl-[ACP] + H(+) = a 3-oxoacyl-[ACP] + holo-[ACP] + CO2 [RHEA:22836]
  (9Z)-hexadecenoyl-[ACP] + malonyl-[ACP] + H(+) = 3-oxo-(11Z)-octadecenoyl-[ACP] + holo-[ACP] + CO2 [RHEA:55040]
Other members. Genes: acpP (EPI11_11850, A0A3S3QCK8), acpP (EPI11_14460, A0A3S3TVF7), accB (EPI11_11535, A0A3S3U200)
